Carotenoid biosynthesis

Organism: Ipomoea triloba
Source: Plant Reactome R-ITR-1119449; GO: carotenoid biosynthetic process (GO:0016117)

Inferred computationally, by protein orthology, from the curated rice pathway; names of forms and residue numbers follow that pathway's proteins.

Part of: Secondary metabolism

Steps, following the curated links (steps without a link are placed after those that make their inputs):

1. Carotene 7,8-desaturase
Equation: O2 + hydrogen donor + neurosporene -> hydrogen acceptor + trans-lycopene + H2O
Location: plastid stroma
Enzyme or catalyst: LOC116007099, 9,9'-di-cis-zeta-carotene desaturase activity (EC 1.3.5.6)
Where:
  trans-lycopene = lycopene
Leads to: step 2

2. trans-lycopene->gamma-carotene
Equation: trans-lycopene -> gamma-carotene
Location: plastid stroma
Enzyme or catalyst: Homologues of lycopene beta cyclase (LOC_OS02G09750.1)
Where:
  Homologues of lycopene beta cyclase (LOC_OS02G09750.1) = any of itb01g24310, itb01g22760
Leads to: step 3

3. gamma-carotene->beta-carotene
Equation: gamma-carotene -> beta-carotene
Location: plastid stroma
Enzyme or catalyst: Homologues of lycopene beta cyclase (LOC_OS02G09750.1)

4. zeaxanthin+NAD(P)H+H++O2->antheraxanthin+NAD(P)++H2O
Equation: zeaxanthin + NAD(P)H + O2 + H+ -> antheraxanthin + NAD(P)+ + H2O
Location: plastid stroma
Where:
  NAD(P)H = any of NADH, NADPH
  NAD(P)+ = any of NAD+, NADP+
Leads to: step 5

5. antheraxanthin+NAD(P)H+H++O2->violaxanthin+NAD(P)++H2O
Equation: antheraxanthin + NAD(P)H + O2 + H+ -> violaxanthin + NAD(P)+ + H2O
Location: plastid stroma
Enzyme or catalyst: LOC116020015, zeaxanthin epoxidase activity (EC 1.14.15.21)
Where:
  violaxanthin = all-trans-violaxanthin
Leads to: step 6

6. violaxanthin+L-ascorbate->antheraxanthin+L-dehydro-ascorbate+H2O
Equation: violaxanthin + L-ascorbate -> antheraxanthin + L-dehydro-ascorbate + H2O
Location: plastid stroma
Enzyme or catalyst: LOC116014456 [cytosol], violaxanthin de-epoxidase activity (EC 1.23.5.1)
Leads to: step 5

7. Geranylgeranyl-diphosphate geranylgeranyltransferase
Equation: 2 geranylgeranyl diphosphate -> prephytoene diphosphate + PPi
Location: plastid stroma
Enzyme or catalyst: Homologues of phytoene synthase (LOC_OS06G51290.1), 15-cis-phytoene synthase activity
Where:
  geranylgeranyl diphosphate = 2-trans,6-trans,10-trans-geranylgeranyl diphosphate
  prephytoene diphosphate = (1R,2R,3R)-prephytoene diphosphate
  Homologues of phytoene synthase (LOC_OS06G51290.1) = any of LOC116013454, LOC116000099
Leads to: step 8

8. prephytoene diphosphate->phytoene+diphosphate
Equation: prephytoene diphosphate -> phytoene + PPi
Location: plastid stroma
Enzyme or catalyst: Homologues of phytoene synthase (LOC_OS06G51290.1), 15-cis-phytoene synthase activity
Where:
  phytoene = all-trans-phytoene

9. delta-carotene->alpha-carotene
Equation: delta-carotene -> alpha-carotene
Location: plastid stroma
Enzyme or catalyst: Homologues of lycopene beta cyclase (LOC_OS02G09750.1)

10. zeinoxanthin+NADPH+O2->lutein+NADP++H2O
Equation: zeinoxanthin + O2 + NADPH -> lutein + H2O + NADP+
Location: plastid stroma
Enzyme or catalyst: LOC116006108

Genes (8): LOC116000099, LOC116006108, LOC116007099, LOC116013454, LOC116014456, LOC116020015, itb01g22760, itb01g24310